MapMan bin: RNA processing > pre-mRNA splicing > U2-type-intron-specific major spliceosome > U1 small nuclear ribonucleoprotein particle (snRNP) > accessory protein activities > pre-mRNA-processing protein (PRP39)
Species: Malus domestica
Database: MapMan bin assignment (PLAZA 5.0)
Identifier: 16.2.1.1.5.3
Parent bin: RNA processing > pre-mRNA splicing > U2-type-intron-specific major spliceosome > U1 small nuclear ribonucleoprotein particle (snRNP) > accessory protein activities

Genes assigned to this bin (2):
- MD10G1267400
- MD00G1060100
